Organism: Bombella intestini. Proteins placed by automatic annotation (unreviewed entries).

Sub-pathway: glutathione from L-cysteine and L-glutamate
Step 2 of 2: glutathione synthase (EC 6.3.2.3). Genes: gshB (AL01_00255, A0A1S8GQY0)
  gamma-L-glutamyl-L-cysteine + glycine + ATP = glutathione + ADP + phosphate + H(+) [RHEA:13557]

Pathway: glutathione biosynthesis (sulfur metabolism) in Bombella intestini.
